Cysteine and methionine metabolism - Spirosoma taeanense
KEGG pathway stae00270
Organism: Spirosoma taeanense (Prokaryotes > Bacteria > Bacteroidota > Spirosoma)
Genes are placed on KEGG's reference pathway by orthology. The organism may not use every step.
Only part of this genome's gene assignments is listed here.
Class: Metabolism > Amino acid metabolism

Cysteine and methionine are sulfur-containing amino acids. Cysteine is synthesized from serine through different pathways in different organism groups. In bacteria and plants, cysteine is converted from serine (via acetylserine) by transfer of hydrogen sulfide. In animals, methionine-derived homocysteine is used as sulfur source and its condensation product with serine (cystathionine) is converted to cysteine. Cysteine is metabolized to pyruvate in multiple routes. Methionine is an essential amino acid, which animals cannot synthesize. In bacteria and plants, methionine is synthesized from aspartate. S-Adenosylmethionine (SAM), synthesized from methionine and ATP, is a methyl group donor in many important transfer reactions including DNA methylation for regulation of gene expression. SAM may also be used to regenerate methionine in the methionine salvage pathway.

## Methionine degradation (module M00035, complete in this genome)
Step 1: L-Methionine => S-Adenosyl-L-methionine. Orthophosphate + Diphosphate + S-Adenosyl-L-methionine <=> ATP + L-Methionine + H2O (R00177, EC 2.5.1.6). Catalysed by S-adenosylmethionine synthetase: HNV11_03425.
Step 2: S-Adenosyl-L-methionine => S-Adenosyl-L-homocysteine. S-Adenosyl-L-methionine + DNA cytosine <=> S-Adenosyl-L-homocysteine + 5-Methylcytosine in DNA (R04858, EC 2.1.1.37). Catalysed by DNA (cytosine-5)-methyltransferase 1: dcm (HNV11_23660).
Step 3: S-Adenosyl-L-homocysteine => L-Homocysteine. S-Adenosyl-L-homocysteine + H2O <=> Adenosine + L-Homocysteine (R00192, EC 3.13.2.1). Catalysed by adenosylhomocysteinase: HNV11_18000.
Step 4: L-Serine + L-Homocysteine => L-Cystathionine. L-Serine + L-Homocysteine <=> L-Cystathionine + H2O (R01290, EC 4.2.1.22). Catalysed by cystathionine beta-synthase: HNV11_02650.

## Cysteine biosynthesis, serine => cysteine (module M00021, complete in this genome)
Step 1: L-Serine <=> O-Acetyl-L-serine. L-Serine + Acetyl-CoA <=> O-Acetyl-L-serine + CoA (R00586, EC 2.3.1.30). Catalysed by serine O-acetyltransferase: HNV11_14090.
Step 2: O-Acetyl-L-serine + Hydrogen sulfide => L-Cysteine. O-Acetyl-L-serine + Hydrogen sulfide <=> L-Cysteine + Acetate (R00897, EC 2.5.1.47). Catalysed by cysteine synthase: HNV11_11285, cysK (HNV11_14085).

## Methionine biosynthesis, aspartate => homoserine => methionine (module M00017, partly present)
Step 1: L-Aspartate => 4-Phospho-L-aspartate. ATP + L-Aspartate <=> ADP + 4-Phospho-L-aspartate (R00480, EC 2.7.2.4). Catalysed by aspartate kinase: HNV11_21260, HNV11_22645; bifunctional aspartokinase / homoserine dehydrogenase 1: thrA (HNV11_19285).
Step 2: 4-Phospho-L-aspartate => L-Aspartate 4-semialdehyde. L-Aspartate 4-semialdehyde + Orthophosphate + NADP+ <=> 4-Phospho-L-aspartate + NADPH + H+ (R02291, EC 1.2.1.11). Catalysed by aspartate-semialdehyde dehydrogenase: HNV11_22145.
Step 3: L-Aspartate 4-semialdehyde <=> L-Homoserine. L-Homoserine + NAD+ <=> L-Aspartate 4-semialdehyde + NADH + H+ (R01773, EC 1.1.1.3). Catalysed by bifunctional aspartokinase / homoserine dehydrogenase 1: thrA. Alternatively: L-Homoserine + NADP+ <=> L-Aspartate 4-semialdehyde + NADPH + H+ (R01775, EC 1.1.1.3). Catalysed by bifunctional aspartokinase / homoserine dehydrogenase 1: thrA.
Step 4: L-Homoserine <=> O-Succinyl-L-homoserine. Succinyl-CoA + L-Homoserine <=> CoA + O-Succinyl-L-homoserine (R01777, EC 2.3.1.46). Catalysed by homoserine O-acetyltransferase/O-succinyltransferase: metX (HNV11_03885).
Step 5: O-Succinyl-L-homoserine => L-Cystathionine. O-Succinyl-L-homoserine + L-Cysteine <=> L-Cystathionine + Succinate (R03260, EC 2.5.1.48). Catalysed by cystathionine gamma-synthase: HNV11_09535, HNV11_13505.
Step 6: From the product of step 3: L-Homoserine => O-Phospho-L-homoserine. ATP + L-Homoserine <=> ADP + O-Phospho-L-homoserine (R01771, EC 2.7.1.39). Catalysed by homoserine kinase: HNV11_02325.
Step 7: O-Phospho-L-homoserine => L-Cystathionine. Reaction R13363.
Step 8: L-Cystathionine => L-Homocysteine. Reaction R01286.
Step 9: L-Homocysteine => L-Methionine. 5-Methyltetrahydrofolate + L-Homocysteine <=> Tetrahydrofolate + L-Methionine (R00946, EC 2.1.1.13). Catalysed by 5-methyltetrahydrofolate--homocysteine methyltransferase: metH (HNV11_17690). Alternatively: 5-Methyltetrahydropteroyltri-L-glutamate + L-Homocysteine <=> Tetrahydropteroyltri-L-glutamate + L-Methionine (R04405, EC 2.1.1.14). Catalysed by 5-methyltetrahydropteroyltriglutamate--homocysteine methyltransferase: HNV11_03750.

## Further reactions
- 5'-Methylthioadenosine => 5-Methylthio-D-ribose. 5'-Methylthioadenosine + H2O <=> Adenine + 5-Methylthio-D-ribose (R01401, EC 3.2.2.9). Catalysed by adenosylhomocysteine nucleosidase: HNV11_03865.
- 5-Methylthio-D-ribose => S-Methyl-5-thio-D-ribose 1-phosphate. ATP + 5-Methylthio-D-ribose <=> ADP + S-Methyl-5-thio-D-ribose 1-phosphate (R04143, EC 2.7.1.100). Catalysed by 5-methylthioribose kinase: HNV11_23585.
- 5'-Methylthioadenosine => S-Methyl-5-thio-D-ribose 1-phosphate. 5'-Methylthioadenosine + Orthophosphate <=> Adenine + S-Methyl-5-thio-D-ribose 1-phosphate (R01402, EC 2.4.2.28). Catalysed by purine-nucleoside/S-methyl-5'-thioadenosine phosphorylase / adenosine deaminase: pgeF (HNV11_18995).
- S-Adenosyl-L-homocysteine => S-Ribosyl-L-homocysteine. S-Adenosyl-L-homocysteine + H2O <=> S-Ribosyl-L-homocysteine + Adenine (R00194, EC 3.2.2.9). Catalysed by adenosylhomocysteine nucleosidase: HNV11_03865.
- L-Cystathionine <=> L-Cysteine. L-Cystathionine + H2O <=> L-Cysteine + Ammonia + 2-Oxobutanoate (R01001, EC 4.4.1.1). Catalysed by cystathionine gamma-lyase: HNV11_22670.
- Methanethiol => L-Methionine. O-Acetyl-L-homoserine + Methanethiol <=> L-Methionine + Acetate (R00651, EC 2.5.1.49). Catalysed by O-acetylhomoserine (thiol)-lyase: HNV11_03890.
- L-Homoserine => O-Acetyl-L-homoserine. Acetyl-CoA + L-Homoserine <=> CoA + O-Acetyl-L-homoserine (R01776, EC 2.3.1.31). Catalysed by homoserine O-acetyltransferase/O-succinyltransferase: metX.
- O-Acetyl-L-homoserine => L-Homocysteine. O-Acetyl-L-homoserine + Hydrogen sulfide <=> L-Homocysteine + Acetate (R01287, EC 2.5.1.49). Catalysed by O-acetylhomoserine (thiol)-lyase: HNV11_03890.
- O-Acetyl-L-homoserine => L-Homocysteine. O-Acetyl-L-homoserine + Thiosulfate + Thioredoxin + H+ <=> L-Homocysteine + Sulfite + Thioredoxin disulfide + Acetate (R02026). Catalysed by cystathionine gamma-synthase: HNV11_09535, HNV11_13505; O-acetylhomoserine (thiol)-lyase: HNV11_03890.
- O-Acetyl-L-homoserine => L-Cystathionine. O-Acetyl-L-homoserine + L-Cysteine <=> L-Cystathionine + Acetate (R03217, EC 2.5.1.48). Catalysed by cystathionine gamma-synthase: HNV11_09535, HNV11_13505.
- O-Succinyl-L-homoserine => 2-Oxobutanoate. O-Succinyl-L-homoserine + H2O <=> 2-Oxobutanoate + Succinate + Ammonia (R00999, EC 2.5.1.48). Catalysed by cystathionine gamma-synthase: HNV11_09535, HNV11_13505.
- 2-Oxobutanoate <=> (S)-2-Aminobutanoate. (S)-2-Aminobutanoate + 2-Oxoglutarate <=> 2-Oxobutanoate + L-Glutamate (R10991, EC 2.6.1.42). Catalysed by branched-chain amino acid aminotransferase: HNV11_16925, HNV11_22605.
- O-Succinyl-L-homoserine => L-Homocysteine. O-Succinyl-L-homoserine + Hydrogen sulfide <=> L-Homocysteine + Succinate (R01288, EC 2.5.1.48). Catalysed by cystathionine gamma-synthase: HNV11_09535, HNV11_13505.
- L-Cysteine <=> Pyruvate. L-Cysteine + H2O <=> Hydrogen sulfide + Pyruvate + Ammonia (R00782, EC 4.4.1.1). Catalysed by cystathionine gamma-lyase: HNV11_22670.
- 3-Sulfino-L-alanine => 3-Sulfinylpyruvate. 3-Sulfino-L-alanine + 2-Oxoglutarate <=> 3-Sulfinylpyruvate + L-Glutamate (R02619, EC 2.6.1.1). Catalysed by aspartate aminotransferase: HNV11_01085.
- L-Cysteine <=> Mercaptopyruvate. L-Cysteine + 2-Oxoglutarate <=> Mercaptopyruvate + Glutamate (R00896, EC 2.6.1.1). Catalysed by aspartate aminotransferase: HNV11_01085.
- L-Cysteate <=> 3-Sulfopyruvate. L-Cysteate + 2-Oxoglutarate <=> 3-Sulfopyruvate + L-Glutamate (R02433, EC 2.6.1.1). Catalysed by aspartate aminotransferase: HNV11_01085.
- L-Cystine => Thiocysteine. L-Cystine + H2O <=> Pyruvate + Ammonia + Thiocysteine (R02408, EC 4.4.1.1). Catalysed by cystathionine gamma-lyase: HNV11_22670.
- L-Serine => Dehydroalanine. L-Serine <=> Dehydroalanine + H2O (R00590, EC 4.3.1.17). Catalysed by L-serine dehydratase: HNV11_08325.
- O-Phospho-L-serine <=> 3-Phosphonooxypyruvate. O-Phospho-L-serine + 2-Oxoglutarate <=> 3-Phosphonooxypyruvate + L-Glutamate (R04173, EC 2.6.1.52). Catalysed by phosphoserine aminotransferase: HNV11_07835, HNV11_17010.
- 3-Phosphonooxypyruvate <=> 3-Phospho-D-glycerate. 3-Phospho-D-glycerate + NAD+ <=> 3-Phosphonooxypyruvate + NADH + H+ (R01513, EC 1.1.1.95). Catalysed by D-3-phosphoglycerate dehydrogenase / 2-oxoglutarate reductase: HNV11_04640, serA (HNV11_17005).
- O-Phospho-L-serine => L-Cysteine. O-Phospho-L-serine + Hydrogen sulfide <=> L-Cysteine + Orthophosphate (R07274, EC 2.5.1.47). Catalysed by cysteine synthase: HNV11_11285, cysK.
- 1-Aminocyclopropane-1-carboxylate => 2-Oxobutanoate. 1-Aminocyclopropane-1-carboxylate + H2O <=> 2-Oxobutanoate + Ammonia (R00997, EC 3.5.99.7). Catalysed by 1-aminocyclopropane-1-carboxylate deaminase: HNV11_15295.
- O-Acetyl-L-serine => S-Sulfo-L-cysteine. O-Acetyl-L-serine + Thiosulfate <=> S-Sulfo-L-cysteine + Acetate (R03132, EC 2.5.1.144). Catalysed by S-sulfo-L-cysteine synthase (O-acetyl-L-serine-dependent): cysM (HNV11_00685).
- L-Methionine S-oxide => L-Methionine. L-Methionine + Thioredoxin disulfide + H2O <=> L-Methionine S-oxide + Thioredoxin (R02025, EC 1.8.4.14). Catalysed by L-methionine (R)-S-oxide reductase: HNV11_22420.
- (2R)-3-Sulfolactate <=> 3-Sulfopyruvate. (2R)-3-Sulfolactate + NAD+ <=> 3-Sulfopyruvate + NADH + H+ (R07136, EC 1.1.1.37). Catalysed by malate dehydrogenase: mdh (HNV11_02890).

## Modules complete in this genome
- Cysteine biosynthesis, serine => cysteine (M00021)
- Methionine degradation (M00035)
- Cysteine biosynthesis, homocysteine + serine => cysteine (M00338)
